Isopentenyl diphosphate biosynthesis via mevalonate pathway in Leptotrichia buccalis C-1013-b

Class: Isoprenoid biosynthesis. Proteins placed by automatic annotation (unreviewed entries).

Other members. Genes: Lebu_1674 (C7NBL4), Lebu_0142 (C7ND02)
